Organism: Microvirga vignae. Proteins placed by automatic annotation (unreviewed entries).

Sub-pathway: cob(II)yrinate a,c-diamide from precorrin-2 (aerobic route)
Step 9 of 10: hydrogenobyrinic acid a,c-diamide synthase (glutamine-hydrolyzing) (EC 6.3.5.9). Genes: cobB (AA309_14160, A0A0H1RIP7)
  hydrogenobyrinate + 2 L-glutamine + 2 ATP + 2 H2O = hydrogenobyrinate a,c-diamide + 2 L-glutamate + 2 ADP + 2 phosphate + 2 H(+) [RHEA:12544]

Sub-pathway: adenosylcobalamin from cob(II)yrinate a,c-diamide
Step 2 of 7: corrinoid adenosyltransferase (EC 2.5.1.17). Genes: AA309_22500 (A0A0H1R809)
  2 cob(II)yrinate a,c diamide + reduced [electron-transfer flavoprotein] + 2 ATP = 2 adenosylcob(III)yrinate a,c-diamide + 2 triphosphate + oxidized [electron-transfer flavoprotein] + 3 H(+) [RHEA:11528]
  2 cob(II)alamin + reduced [electron-transfer flavoprotein] + 2 ATP = 2 adenosylcob(III)alamin + 2 triphosphate + oxidized [electron-transfer flavoprotein] + 3 H(+) [RHEA:28671]
Step 2 of 7: corrinoid adenosyltransferase (EC 2.5.1.17). Genes: AA309_14235 (A0A0H1RCB5)
  2 cob(II)alamin + reduced [electron-transfer flavoprotein] + 2 ATP = 2 adenosylcob(III)alamin + 2 triphosphate + oxidized [electron-transfer flavoprotein] + 3 H(+) [RHEA:28671]
  2 cob(II)yrinate a,c diamide + reduced [electron-transfer flavoprotein] + 2 ATP = 2 adenosylcob(III)yrinate a,c-diamide + 2 triphosphate + oxidized [electron-transfer flavoprotein] + 3 H(+) [RHEA:11528]
Step 5 of 7: adenosylcobinamide-phosphate guanylyltransferase (EC 2.7.7.62); adenosylcobinamide kinase (EC 2.7.1.156). Genes: AA309_12170 (A0A0H1RCE7)
  adenosylcob(III)inamide phosphate + GTP + H(+) = adenosylcob(III)inamide-GDP + diphosphate [RHEA:22712]
  adenosylcob(III)inamide + GTP = adenosylcob(III)inamide phosphate + GDP + H(+) [RHEA:15765]
  adenosylcob(III)inamide + ATP = adenosylcob(III)inamide phosphate + ADP + H(+) [RHEA:15769]
Step 7 of 7: adenosylcobinamide-GDP ribazoletransferase (EC 2.7.8.26). Genes: cobS (AA309_13510, A0A0H1RC90)
  alpha-ribazole + adenosylcob(III)inamide-GDP = adenosylcob(III)alamin + GMP + H(+) [RHEA:16049]
  alpha-ribazole 5'-phosphate + adenosylcob(III)inamide-GDP = adenosylcob(III)alamin 5'-phosphate + GMP + H(+) [RHEA:23560]

Not placed at a step:
Member: threonine-phosphate decarboxylase (EC 4.1.1.81). Genes: AA309_14250 (A0A0H1RBB1)
  O-phospho-L-threonine + H(+) = (R)-1-aminopropan-2-yl phosphate + CO2 [RHEA:11492]
Other members. Genes: AA309_14180 (A0A0H1RB70), AA309_14170 (A0A0H1RB96), AA309_14195 (A0A0H1RBA1), cobQ (AA309_14240, A0A0H1RBB0), cobH (AA309_14200, A0A0H1RBR6), AA309_14185 (A0A0H1RCA4), AA309_14190 (A0A0H1RIQ1), cobD (AA309_14245, A0A0H1RIR2)

Pathway: adenosylcobalamin biosynthesis (cofactor biosynthesis) in Microvirga vignae.
